Gluconeogenesis in Nocardioides JS614

Genome GCF_000015265.1 (Actinomycetota); 3 of 6 orthologous groups present.

- PpsA, Phosphoenolpyruvate synthase/pyruvate phosphate dikinase (COG0574; EC 2.7.9.1;EC 2.7.9.2): NOCA_RS06440 (WP_011754457.1, 897 aa), NOCA_RS07405 (WP_011754646.1, 592 aa), NOCA_RS07410 (WP_011754647.1, 275 aa)
- PckG, Phosphoenolpyruvate carboxykinase, GTP-dependent (COG1274; EC 4.1.1.32): NOCA_RS02355 (WP_011753686.1, 614 aa), NOCA_RS22555 (WP_011757594.1, 614 aa), NOCA_RS24105 (WP_011757898.1, 617 aa)
- SuhB, Archaeal fructose-1,6-bisphosphatase (COG0483; EC 3.1.3.11): NOCA_RS09995 (WP_011755157.1, 291 aa), NOCA_RS13495 (WP_011755819.1, 259 aa), NOCA_RS16225 (WP_011756351.1, 292 aa), NOCA_RS20095 (WP_049774416.1, 269 aa)
Not found in this genome: PckA (COG1866), Fbp (COG0158), FbpC (COG3855)
